One subsystem of 16bestgem Fistulifera solaris, a genome-scale metabolic model of Fistulifera solaris: 10 reactions and 37 genes.

- a (6S)-5-formyltetrahydrofolate + ATP => a 5,10-methenyltetrahydrofolate + ADP + phosphate in the cytosol. 5-formyltetrahydrofolate cyclo-ligase, encoded by (FisN_12Hu225) or (FisN_7Lh021 and FisN_7Hh021).
- a 5,10-methenyltetrahydrofolate + H2O <=> an N10-formyltetrahydrofolate + H+ in the cytosol. methylenetetrahydrofolate dehydrogenase (NADP+) / methenyltetrahydrofolate cyclohydrolase / formyltetrahydrofolate synthetase, encoded by (FisN_13Hh315 and FisN_13Lh315) or (FisN_13Lh235 and FisN_13Hh235) or (FisN_18Hh190 and FisN_18Lh190) or (FisN_12Hh214 and FisN_12Lh214).
- a 5,10-methylenetetrahydrofolate + NADP+ <=> a 5,10-methenyltetrahydrofolate + NADPH in the cytosol. methylenetetrahydrofolate dehydrogenase (NADP+) / methenyltetrahydrofolate cyclohydrolase / formyltetrahydrofolate synthetase, encoded by (FisN_13Hh315 and FisN_13Lh315) or (FisN_1Hh252 and FisN_1Lh252 and FisN_10Hu006) or (FisN_13Lh235 and FisN_13Hh235) or (FisN_10Hu006).
- a 5,10-methylenetetrahydrofolate + NAD+ => a 5,10-methenyltetrahydrofolate + NADH in the cytosol. methylenetetrahydrofolate dehydrogenase (NAD+), encoded by (FisN_18Hh190 and FisN_18Lh190) or (FisN_1Hh252 and FisN_1Lh252 and FisN_10Hu006) or (FisN_13Hh315 and FisN_13Lh315).
- a 5-methyltetrahydrofolate + NAD(P)+ <=> a 5,10-methylenetetrahydrofolate + NAD(P)H + H+ in the cytosol. methylenetetrahydrofolate reductase (NADPH), encoded by (FisN_8Lh186 and FisN_8Hh186) or (FisN_1Lu325) or (FisN_8Hh197 and FisN_8Lh197).
- glycine + a tetrahydrofolate + NAD+ <=> NADH + a 5,10-methylenetetrahydrofolate + ammonium + CO2 in the cytosol. glycine cleavage system H protein, encoded by (FisN_5Hh467 and FisN_5Lh467) or (FisN_7Hh243 and FisN_7Lh243) or (FisN_1Hh476 and FisN_1Lh476) or (FisN_1Hh144) or (FisN_10Hh086).
- L-serine + a tetrahydrofolate <=> glycine + a 5,10-methylenetetrahydrofolate + H2O in the cytosol. glycine hydroxymethyltransferase, encoded by (FisN_31Hh050 and FisN_3Hh050 and FisN_3Lh050 and FisN_31Lh050) or (FisN_25Hh001 and FisN_25Lh001) or (FisN_3Hh050 and FisN_3Lh050) or (FisN_31Hh050 and FisN_31Lh050).
- a 5,10-methylenetetrahydrofolate + NADPH + H+ => a 5-methyltetrahydrofolate + NADP+ in the cytosol. methylenetetrahydrofolate reductase (NADPH), encoded by (FisN_1Lu325) or (FisN_8Lh186) or (FisN_8Hh186).
- a 5-methyltetrahydrofolate + L-homocysteine => L-methionine + a tetrahydrofolate in the cytosol. 5-methyltetrahydrofolate--homocysteine methyltransferase, encoded by (FisN_24Lh194 and FisN_24Hh194) or (FisN_15Hh298 and FisN_15Lh298).
- a tetrahydrofolate + ATP + formate => an N10-formyltetrahydrofolate + ADP + phosphate in the cytosol. methylenetetrahydrofolate dehydrogenase (NADP+) / methenyltetrahydrofolate cyclohydrolase / formyltetrahydrofolate synthetase, encoded by (FisN_13Hh315 and FisN_13Lh315) or (FisN_13Lh235 and FisN_13Hh235).

Subsystem: folate transformations I